Pathway: Biotin metabolism - Umezawaea sp. Da 62-37
KEGG pathway ume00780
Organism: Umezawaea sp. Da 62-37 (Prokaryotes > Bacteria > Actinomycetota > Umezawaea)
The steps and any description are KEGG's general ones. This genome's genes are matched to them by orthology.
Class: Metabolism > Metabolism of cofactors and vitamins

Biotin (vitamin H or vitamin B7) is the essential cofactor of biotin-dependent carboxylases, such as pyruvate carboxylase and acetyl-CoA carboxylase. Mammals cannot synthesize biotin, while in bacteria, fungi, and plants it is synthesized from pimelate thioester through different pathways. In E. coli and many organisms, pimelate thioester is derived from malonyl-ACP. The pathway starts with the methylation to malonyl-ACP methyl ester, followed by the fatty acid chain elongation cycle to form pimeloyl-ACP methyl ester, which is then demethylated to form pimeloyl-ACP. Pimeloyl-ACP is converted to biotin through the final four steps in the biotin bicyclic ring assembly, which are conserved among biotin-producing organisms. In B. subtilis, biotin is derived from pimeloyl-ACP formed by oxidative cleavage of long-chain acyl-ACPs. Some bacteria synthesize biotin from pimeloyl-CoA derived from pimelate. Biotin is covalently attached to biotin-dependent carboxylase by biotin protein ligase, also known as holocarboxylase synthase in mammals, to form an active holocarboxylase. After degradation of the biotinylated carboxylase into biocytin, it is further degraded by biotinidase to release free biotin, which is recycled in holocarboxylase synthesis. Biotin is catabolized by beta-oxidation of the valeric acid side chain or oxidation of sulfur in the heterocyclic ring.

## Biotin biosynthesis, pimeloyl-ACP/CoA => biotin (module M00123, complete in this genome)
(1) Pimeloyl-[acyl-carrier protein] => 8-Amino-7-oxononanoate. Pimeloyl-[acyl-carrier protein] + L-Alanine <=> 8-Amino-7-oxononanoate + Acyl-carrier protein + CO2 (R10124, EC 2.3.1.47). Catalysed by 8-amino-7-oxononanoate synthase: RM788_16415.
(2) New starting compound: Pimeloyl-CoA => 8-Amino-7-oxononanoate. Pimeloyl-CoA + L-Alanine <=> 8-Amino-7-oxononanoate + CoA + CO2 (R03210, EC 2.3.1.47). Catalysed by 8-amino-7-oxononanoate synthase: RM788_16415.
(3) 8-Amino-7-oxononanoate => 7,8-Diaminononanoate. S-Adenosyl-L-methionine + 8-Amino-7-oxononanoate <=> S-Adenosyl-4-methylthio-2-oxobutanoate + 7,8-Diaminononanoate (R03231, EC 2.6.1.62). Catalysed by adenosylmethionine---8-amino-7-oxononanoate aminotransferase: RM788_15770.
(4) 7,8-Diaminononanoate => Dethiobiotin. ATP + 7,8-Diaminononanoate + CO2 <=> ADP + Orthophosphate + Dethiobiotin (R03182, EC 6.3.3.3). Catalysed by dethiobiotin synthetase: bioD (RM788_15765).
(5) Dethiobiotin => Biotin. Dethiobiotin + Sulfur donor + 2 S-Adenosyl-L-methionine + 2 e- + 2 H+ <=> Biotin + 2 L-Methionine + 2 5'-Deoxyadenosine (R01078, EC 2.8.1.6). Catalysed by biotin synthase: bioB (RM788_15760).

## Pimeloyl-ACP biosynthesis, BioC-BioH pathway, malonyl-ACP => pimeloyl-ACP (module M00572, partly present)
(1) Malonyl-[acyl-carrier protein] => Malonyl-[acp] methyl ester. Reaction R09543. No gene is listed for this step.
(2) Malonyl-[acp] methyl ester => 3-Ketoglutaryl-[acp] methyl ester. Malonyl-[acp] methyl ester + Malonyl-[acyl-carrier protein] <=> 3-Ketoglutaryl-[acp] methyl ester + CO2 + Acyl-carrier protein (R10115, EC 2.3.1.179). Catalysed by 3-oxoacyl-[acyl-carrier-protein] synthase II: RM788_07335, RM788_09885, RM788_11780, RM788_35430.
(3) 3-Ketoglutaryl-[acp] methyl ester => 3-Hydroxyglutaryl-[acp] methyl ester. 3-Ketoglutaryl-[acp] methyl ester + NADPH + H+ <=> 3-Hydroxyglutaryl-[acp] methyl ester + NADP+ (R10116, EC 1.1.1.100). Catalysed by 3-oxoacyl-[acyl-carrier protein] reductase: RM788_00160, RM788_00965, RM788_04350, RM788_07570, RM788_08075, fabG (RM788_09855), RM788_13205, RM788_16295, RM788_19735, RM788_24445, RM788_25910, fabG (RM788_37575), RM788_45720, RM788_47300, RM788_49100, RM788_50025, RM788_52645.
(4) 3-Hydroxyglutaryl-[acp] methyl ester => Enoylglutaryl-[acp] methyl ester. 3-Hydroxyglutaryl-[acp] methyl ester <=> Enoylglutaryl-[acp] methyl ester + H2O (R10117, EC 4.2.1.59). Catalysed by 3-hydroxyacyl-[acyl-carrier-protein] dehydratase: RM788_09860.
(5) Enoylglutaryl-[acp] methyl ester => Glutaryl-[acp] methyl ester. Reaction R10118. No gene is listed for this step.
(6) Glutaryl-[acp] methyl ester => 3-Ketopimeloyl-[acp] methyl ester. Glutaryl-[acp] methyl ester + Malonyl-[acyl-carrier protein] <=> 3-Ketopimeloyl-[acp] methyl ester + CO2 + Acyl-carrier protein (R10119, EC 2.3.1.179). Catalysed by 3-oxoacyl-[acyl-carrier-protein] synthase II: RM788_07335, RM788_09885, RM788_11780, RM788_35430.
(7) 3-Ketopimeloyl-[acp] methyl ester => 3-Hydroxypimeloyl-[acp] methyl ester. 3-Ketopimeloyl-[acp] methyl ester + NADPH + H+ <=> 3-Hydroxypimeloyl-[acp] methyl ester + NADP+ (R10120, EC 1.1.1.100). Catalysed by 3-oxoacyl-[acyl-carrier protein] reductase: RM788_00160, RM788_00965, RM788_04350, RM788_07570, RM788_08075, fabG, RM788_13205, RM788_16295, RM788_19735, RM788_24445, RM788_25910, RM788_45720, RM788_47300, RM788_49100, RM788_50025, RM788_52645.
(8) 3-Hydroxypimeloyl-[acp] methyl ester => Enoylpimeloyl-[acp] methyl ester. 3-Hydroxypimeloyl-[acp] methyl ester <=> Enoylpimeloyl-[acp] methyl ester + H2O (R10121, EC 4.2.1.59). Catalysed by 3-hydroxyacyl-[acyl-carrier-protein] dehydratase: RM788_09860.
(9) Enoylpimeloyl-[acp] methyl ester => Pimeloyl-[acyl-carrier protein] methyl ester. Reaction R10122. No gene is listed for this step.
(10) Pimeloyl-[acyl-carrier protein] methyl ester => Pimeloyl-[acyl-carrier protein]. Reaction R09725. No gene is listed for this step.

## Further reactions
  8-Amino-7-(carboxyamino)nonanoate => Dethiobiotin. 8-Amino-7-(carboxyamino)nonanoate + ATP <=> Dethiobiotin + ADP + Orthophosphate (R12934, EC 6.3.3.3). Catalysed by dethiobiotin synthetase: bioD.
  Biotin => Biotinyl-5'-AMP. ATP + Biotin <=> Diphosphate + Biotinyl-5'-AMP (R01074, EC 6.3.4.15). Catalysed by BirA family transcriptional regulator, biotin operon repressor / biotin---[acetyl-CoA-carboxylase] ligase: RM788_20935.
  Biotinyl-5'-AMP => Holo-[carboxylase]. Biotinyl-5'-AMP + Apo-[carboxylase] <=> AMP + Holo-[carboxylase] (R05145, EC 6.3.4.15). Catalysed by BirA family transcriptional regulator, biotin operon repressor / biotin---[acetyl-CoA-carboxylase] ligase: RM788_20935.
  Biotin sulfoxide => Biotin. Biotin sulfoxide + NADPH + H+ <=> Biotin + NADP+ + H2O (R10127, EC 1.-.-.-). Catalysed by biotin/methionine sulfoxide reductase: RM788_48175.

## Modules complete in this genome
  Biotin biosynthesis, pimeloyl-ACP/CoA => biotin (M00123)
